Transport, Inner Membrane in Pyrococcus abyssi GE5
Subsystem of KBase model GCF_000195935.2, a genome-scale metabolic model of Pyrococcus abyssi GE5. It holds 10 reactions and 14 genes.
The model file names no subsystems; reactions are grouped by the subsystem or pathway that their identifiers have in BiGG, VMH, KEGG or MetaCyc, so a group may be only a fragment of its pathway.

reaction | equation | compartment | EC | gene rule | PMID
rxn10147_c0: Cob(1)alamin transport via ABC system | H2O [cytosol] + ATP [cytosol] + Cbl [extracellular space] -> ADP [cytosol] + Phosphate [cytosol] + H+ [cytosol] + Cbl [cytosol] | several | 3.6.3.33 | PAB_RS02725 and PAB_RS06835 | -
rxn05298_c0: Na+/glutamate symport | L-Glutamate [extracellular space] + Na+ [extracellular space] <-> L-Glutamate [cytosol] + Na+ [cytosol] | several | - | PAB_RS04505 | -
rxn05173_c0: L-arabinose transport via ABC system | H2O [cytosol] + ATP [cytosol] + L-Arabinose [extracellular space] -> ADP [cytosol] + Phosphate [cytosol] + H+ [cytosol] + L-Arabinose [cytosol] | several | - | PAB_RS00975 | -
rxn05608_c0: ATP phosphohydrolase (disaccharide-importing) | H2O [cytosol] + ATP [cytosol] + Amylotriose [extracellular space] -> ADP [cytosol] + Phosphate [cytosol] + H+ [cytosol] + Amylotriose [cytosol] | several | 3.6.3.18 | PAB_RS00965 and PAB_RS00955 and PAB_RS00975 and PAB_RS00135 and PAB_RS01025 | -
rxn05170_c0: Maltose-ABC transport | H2O [cytosol] + ATP [cytosol] + Maltose [extracellular space] -> ADP [cytosol] + Phosphate [cytosol] + H+ [cytosol] + Maltose [cytosol] | several | 3.6.3.18, 3.6.3.19, 3.A.1.1.- | (PAB_RS00975 and PAB_RS00135) or PAB_RS00975 or (PAB_RS00955 and PAB_RS00965 and PAB_RS01025) | -
rxn05160_c0: monosaccharide-transporting ATPase | H2O [cytosol] + ATP [cytosol] + D-Ribose [extracellular space] -> ADP [cytosol] + Phosphate [cytosol] + H+ [cytosol] + D-Ribose [cytosol] | several | 3.6.3.17 | PAB_RS02415 and PAB_RS02420 and PAB_RS02410 | -
rxn10174_c0: maltohexaose transport via ABC system | H2O [cytosol] + ATP [cytosol] + Maltohexaose [extracellular space] -> ADP [cytosol] + Phosphate [cytosol] + H+ [cytosol] + Maltohexaose [cytosol] | several | - | PAB_RS00965 or (PAB_RS00975 and PAB_RS00135) or (PAB_RS00955 and PAB_RS01025) | -
rxn05177_c0: thiamine transport via ABC system | H2O [cytosol] + ATP [cytosol] + Thiamin [extracellular space] -> ADP [cytosol] + Phosphate [cytosol] + H+ [cytosol] + Thiamin [cytosol] | several | 7.6.2.p | PAB_RS04240 and PAB_RS04245 and PAB_RS04250 | -
rxn05147_c0: D-Glucose-ABC transport | H2O [cytosol] + ATP [cytosol] + D-Glucose [extracellular space] -> ADP [cytosol] + Phosphate [cytosol] + D-Glucose [cytosol] + H+ [cytosol] | several | 7.5.2.- | PAB_RS00975 | -
rxn05618_c0: manganese transport in via proton symport | Mn2+ [extracellular space] + H+ [extracellular space] -> Mn2+ [cytosol] + H+ [cytosol] | several | 2.A.55.-.- | - | -